DNA replication - Diachasma alloeum
KEGG pathway dam03030
Organism: Diachasma alloeum (Eukaryotes > Animals > Insects > Hymenoptera)
The steps and any description are KEGG's general ones. This genome's genes are matched to them by orthology.
Class: Genetic Information Processing > Replication and repair

A complex network of interacting proteins and enzymes is required for DNA replication. Generally, DNA replication follows a multistep enzymatic pathway. At the DNA replication fork, a DNA helicase (DnaB or MCM complex) precedes the DNA synthetic machinery and unwinds the duplex parental DNA in cooperation with the SSB or RPA. On the leading strand, replication occurs continuously in a 5 to 3 direction, whereas on the lagging strand, DNA replication occurs discontinuously by synthesis and joining of short Okazaki fragments. In prokaryotes, the leading strand replication apparatus consists of a DNA polymerase (pol III core), a sliding clamp (beta), and a clamp loader (gamma delta complex). The DNA primase (DnaG) is needed to form RNA primers. Normally, during replication of the lagging-strand DNA template, an RNA primer is removed either by an RNase H or by the 5 to 3 exonuclease activity of DNA pol I, and the DNA ligase joins the Okazaki fragments. In eukaryotes, three DNA polymerases (alpha, delta, and epsilon) have been identified. DNA primase forms a permanent complex with DNA polymerase alpha. PCNA and RFC function as a clamp and a clamp loader. FEN 1 and RNase H1 remove the RNA from the Okazaki fragments and DNA ligase I joins the DNA.

## Genes
mtSSB (107036904): single-stranded DNA-binding protein, mitochondrial [K03111]
107042299: ribonuclease H1-like [K03469; EC 3.1.26.4]
107042313: ribonuclease H1-like [K03469; EC 3.1.26.4]
107042494: ribonuclease H1-like [K03469; EC 3.1.26.4]
107042497: ribonuclease H1-like [K03469; EC 3.1.26.4]
107044200: ribonuclease H1 [K03469; EC 3.1.26.4]
107037476: uncharacterized protein LOC107037476 [K03469; EC 3.1.26.4]
107037497: ribonuclease H1 [K03469; EC 3.1.26.4]
107037531: ribonuclease H1 isoform X1 [K03469; EC 3.1.26.4]
107045294: ribonuclease H1-like [K03469; EC 3.1.26.4]
107046249: ribonuclease H-like [K03469; EC 3.1.26.4]
107046255: ribonuclease H1-like [K03469; EC 3.1.26.4]
107046452: ribonuclease H1-like [K03469; EC 3.1.26.4]
107046519: ribonuclease H1-like [K03469; EC 3.1.26.4]
107039346: ribonuclease H1-like [K03469; EC 3.1.26.4]
114841530: ribonuclease H1-like [K03469; EC 3.1.26.4]
RpA-70 (107037234): replication protein A 70 kDa DNA-binding subunit [K07466]
PCNA (107045939): proliferating cell nuclear antigen [K04802]
Dna2 (107041689): DNA replication ATP-dependent helicase/nuclease DNA2 [K10742; EC 5.6.2.3, 3.1.-.-]
Fen1 (107048112): flap endonuclease 1 [K04799; EC 3.1.-.-]
DNAlig1 (107039729): DNA ligase 1 [K10747; EC 6.5.1.1, 6.5.1.6, 6.5.1.7]
DNApol-alpha180 (107046007): DNA polymerase alpha catalytic subunit [K02320; EC 2.7.7.7]
107040275: DNA polymerase alpha catalytic subunit [K02320; EC 2.7.7.7]
DNApol-alpha73 (107044463): DNA polymerase alpha subunit B [K02321]
DNApol-alpha50 (107042924): DNA primase small subunit [K02684; EC 2.7.7.102]
107044429: DNA primase small subunit [K02684; EC 2.7.7.102]
107042629: DNA primase large subunit [K02685]
107036187: DNA primase large subunit [K02685]
107047960: DNA primase large subunit [K02685]
DNApol-delta (107047801): DNA polymerase delta catalytic subunit isoform X1 [K02327; EC 2.7.7.7]
107035499: DNA polymerase delta subunit 2 [K02328]
107036505: DNA polymerase delta small subunit [K02328]
107039308: DNA polymerase delta subunit 3-like [K03504]
DNApol-epsilon255 (107044931): DNA polymerase epsilon catalytic subunit A isoform X1 [K02324; EC 2.7.7.7]
DNApol-epsilon58 (107041604): DNA polymerase epsilon subunit 2 [K02325; EC 2.7.7.7]
Chrac-14 (107047638): DNA polymerase epsilon subunit 3 [K02326; EC 2.7.7.7]
PolE4 (107039847): DNA polymerase epsilon subunit 4 [K03506; EC 2.7.7.7]
Mcm2 (107041551): DNA replication licensing factor Mcm2 [K02540; EC 5.6.2.3]
Mcm3 (107045926): DNA replication licensing factor Mcm3 [K02541; EC 5.6.2.3]
dpa (107043377): DNA replication licensing factor MCM4 [K02212; EC 5.6.2.3]
Mcm5 (107042987): DNA replication licensing factor Mcm5 [K02209; EC 5.6.2.3]
Mcm6 (107040604): DNA replication licensing factor Mcm6 [K02542; EC 5.6.2.3]
Mcm7 (107048221): DNA replication licensing factor Mcm7 [K02210; EC 5.6.2.3]
RPA2 (107041420): replication protein A 32 kDa subunit [K10739]
107039741: uncharacterized protein LOC107039741 [K10740]
Gnf1 (107043006): replication factor C subunit 1 [K10754]
RfC4 (107036661): replication factor C subunit 2 [K10755]
107038931: replication factor C subunit 4 [K10755]
RfC38 (107040307): replication factor C subunit 3 [K10756]
RfC3 (107041278): replication factor C subunit 5 [K10756]
107040326: ribonuclease H2 subunit A [K10743; EC 3.1.26.4]
107048213: ribonuclease H2 subunit B [K10744]
107045844: ribonuclease H2 subunit C [K10745]
